Organism: Melampsora larici-populina 98AG31. Proteins placed by automatic annotation (unreviewed entries).

Other members. Genes: MELLADRAFT_73918 (F4R6H8)

Pathway: L-lysine degradation via saccharopine pathway (amino-acid degradation) in Melampsora larici-populina 98AG31.
